Hydrogen sulfide biosynthesis in Candidatus Blochmanniella pennsylvanica str. BPEN

Class: Sulfur metabolism. Proteins placed by automatic annotation (unreviewed entries).

Sub-pathway: sulfite from sulfate
Step 1 of 3: sulfate adenylyltransferase (EC 2.7.7.4). Genes: cysD (BPEN_167, Q493N0)
  sulfate + ATP + H(+) = adenosine 5'-phosphosulfate + diphosphate [RHEA:18133]
Step 2 of 3: adenylyl-sulfate kinase (EC 2.7.1.25). Genes: cysC (BPEN_169, Q494F0)
  adenosine 5'-phosphosulfate + ATP = 3'-phosphoadenylyl sulfate + ADP + H(+) [RHEA:24152]
Step 3 of 3: phosphoadenylyl-sulfate reductase (thioredoxin) (EC 1.8.4.8). Genes: cysH (BPEN_165, Q493N2)
  [thioredoxin]-disulfide + sulfite + adenosine 3',5'-bisphosphate + 2 H(+) = [thioredoxin]-dithiol + 3'-phosphoadenylyl sulfate [RHEA:11724]

Sub-pathway: hydrogen sulfide from sulfite (NADPH route)
Step 1 of 1: assimilatory sulfite reductase (NADPH) (EC 1.8.1.2). Genes: cysJ (BPEN_163, Q493N4)
  hydrogen sulfide + 3 NADP(+) + 3 H2O = sulfite + 3 NADPH + 4 H(+) [RHEA:13801]
